Carbohydrate-active enzymes of one genome, by CAZy family (locus or protein name [GenBank protein]).
Glycoside Hydrolases (GH) in 34 proteins; GlycosylTransferases (GT) in 38 proteins; Polysaccharide Lyases (PL) in 3 proteins; Carbohydrate Esterases (CE) in 4 proteins; Carbohydrate-Binding Modules (CBM) in 8 proteins

GH3 (2): U9R80_19000 (NagZ) [WRO78815.1]; U9R80_22160 (BglX) [WRO75168.1]
GH13 (3): U9R80_16155 [WRO74060.1]; U9R80_16150 (TreS) [WRO74059.1]; U9R80_16120 [WRO74053.1]
GH15 (1): U9R80_16080 [WRO74047.1]
GH17 (1): U9R80_20520 [WRO74868.1]
GH17+GT2 (1): U9R80_05940 [WRO77221.1]
GH19 (4): U9R80_06175 [WRO77267.1]; U9R80_09950 [WRO77968.1]; U9R80_08835 [WRO78742.1]; U9R80_16775 [WRO78801.1]
GH23 (6): U9R80_19070 [WRO74609.1]; U9R80_05555 (MltF) [WRO77145.1]; U9R80_04690 [WRO76982.1]; U9R80_13410 [WRO78621.1]; U9R80_18630 [WRO74524.1]; U9R80_14070 [WRO73658.1]
GH23+CBM50+CBM50 (1): U9R80_08970 [WRO77790.1]
GH50 (1): U9R80_21530 [WRO75053.1]
GH73 (1): U9R80_07570 (FlgJ) [WRO77526.1]
GH77 (1): U9R80_16115 (MalQ) [WRO74052.1]
GH102 (1): U9R80_01940 [WRO76468.1]
GH103 (2): U9R80_24190 [WRO75538.1]; U9R80_24225 (MltB) [WRO75545.1]
GH166+CE21 (1): U9R80_15430 [WRO73922.1]
GH186 (1): U9R80_01675 [WRO76418.1]
GHnc (4): U9R80_23295 [WRO75380.1]; U9R80_10875 [WRO78142.1]; U9R80_19765 (MltG) [WRO74728.1]; U9R80_24220 [WRO75544.1]
GT2 (6): U9R80_01430 [WRO76372.1]; U9R80_14050 [WRO73654.1]; U9R80_01680 (MdoH) [WRO76419.1]; U9R80_18800 [WRO74558.1]; U9R80_22975 (Alg8) [WRO75320.1]; U9R80_12910 [WRO78526.1]
GT4 (9): U9R80_20315 [WRO74829.1]; U9R80_20320 [WRO74830.1]; U9R80_02085 [WRO76496.1]; U9R80_15405 (PelF) [WRO73917.1]; U9R80_03980 [WRO76851.1]; U9R80_25330 [WRO75748.1]; U9R80_19110 [WRO74614.1]; U9R80_02110 [WRO76500.1]; U9R80_22370 [WRO75208.1]
GT5 (1): U9R80_16105 (GlgA) [WRO74051.1]
GT9 (2): U9R80_25335 (WaaC) [WRO75749.1]; U9R80_25340 (WaaF) [WRO75750.1]
GT19 (1): U9R80_06055 (LpxB) [WRO77244.1]
GT28 (1): U9R80_22695 (MurG) [WRO75272.1]
GT30 (1): U9R80_02160 (WaaA) [WRO76509.1]
GT35 (1): U9R80_01595 [WRO76403.1]
GT51 (4): U9R80_01195 (MtgA) [WRO76328.1]; U9R80_01310 [WRO76351.1]; U9R80_02800 (PbpC) [WRO76631.1]; U9R80_23595 (MrcB) [WRO75428.1]
GT73 (1): U9R80_25110 (fragment) [WRO75706.1]
GT104 (1): U9R80_20045 (EarP) [WRO74776.1]
GT107+GT107 (2): U9R80_18855 [WRO74568.1]; U9R80_18830 [WRO74564.1]
GT119 (2): U9R80_22700 (FtsW) [WRO78849.1]; U9R80_24230 (RodA) [WRO78867.1]
GTnc (5): U9R80_02105 [WRO76499.1]; U9R80_15615 (NrfB) [WRO73958.1]; U9R80_17865 [WRO74377.1]; U9R80_02100 [WRO76498.1]; U9R80_11885 [WRO78329.1]
PL5 (2): U9R80_14005 (fragment) [WRO78783.1]; U9R80_23005 [WRO78856.1]
PL7 (1): U9R80_17040 [WRO74224.1]
CE4 (2): U9R80_08015 (PuuE) [WRO77611.1]; U9R80_11385 [WRO78238.1]
CE11 (1): U9R80_22665 (LpxC) [WRO75266.1]
CBM48+GH13 (3): U9R80_16145 (GlgB) [WRO74058.1]; U9R80_16110 (TreZ) [WRO78797.1]; U9R80_16130 (GlgX) [WRO74055.1]
CBM50 (4): U9R80_25825 (LysM) [WRO75842.1]; U9R80_06140 [WRO77261.1]; U9R80_02300 [WRO76537.1]; U9R80_06425 [WRO77312.1]

This is Pseudomonas sp. JQ170C.